Vitamins and Cofactor Biosynthesis in Loktanella salsilacus DSM 16199
Subsystem of EMBL GEMs Loktanella salsilacus DSM 16199, a genome-scale metabolic model of Loktanella salsilacus DSM 16199. It holds 3 reactions and 3 genes.
The model file names no subsystems; reactions are grouped by the subsystem or pathway that their identifiers have in BiGG, VMH, KEGG or MetaCyc, so a group may be only a fragment of its pathway.

reaction | equation | compartment | EC | gene rule | PMID
ACPS: Acyl Carrier Protein Synthase | CoA + H2O -> 2 H+ + Pantetheine 4'-phosphate + Adenosine 3',5'-bisphosphate | cytosol | 3.6.1.- | WP_090188644.1 | -
CPPPGOAN2: Oxygen Independent coproporphyrinogen-III oxidase | 2 S-Adenosyl-L-methionine + Coproporphyrinogen III + 2 NADPH + 2 Ferredoxin (oxidized form 4:2) -> 2 CO2 + 2 5'-Deoxyadenosine + 2 H+ + 2 L-Methionine + 2 NADP+ + Protoporphyrinogen IX + 2 Ferredoxin (reduced form 4:2) | cytosol | - | WP_090188828.1 | -
PPNCL: Phosphopantothenate-cysteine ligase | D-4'-Phosphopantothenate + CTP + L-Cysteine -> N-((R)-4-Phosphopantothenoyl)-L-cysteine + CDP + H+ + Phosphate | cytosol | 6.3.2.5 | WP_090190476.1 | -